L-arginine biosynthesis in Paracoccus tibetensis

Class: Amino-acid biosynthesis. Proteins placed by automatic annotation (unreviewed entries).

Sub-pathway: N(2)-acetyl-L-ornithine from L-glutamate
Step 1 of 4: amino-acid N-acetyltransferase (EC 2.3.1.1); glutamate N-acetyltransferase (EC 2.3.1.35). Genes: argJ (SAMN05660710_01669, A0A1G5GA01)
  L-glutamate + acetyl-CoA = N-acetyl-L-glutamate + CoA + H(+) [RHEA:24292]
  N(2)-acetyl-L-ornithine + L-glutamate = N-acetyl-L-glutamate + L-ornithine [RHEA:15349]
Step 2 of 4: acetylglutamate kinase (EC 2.7.2.8). Genes: argB (SAMN05660710_03003, A0A1G5J7N7)
  N-acetyl-L-glutamate + ATP = N-acetyl-L-glutamyl 5-phosphate + ADP [RHEA:14629]
Step 3 of 4: N-acetyl-gamma-glutamyl-phosphate reductase (EC 1.2.1.38). Genes: argC (SAMN05660710_01161, A0A1G5ENL4)
  N-acetyl-L-glutamate 5-semialdehyde + phosphate + NADP(+) = N-acetyl-L-glutamyl 5-phosphate + NADPH + H(+) [RHEA:21588]
Step 4 of 4: acetylornithine transaminase (EC 2.6.1.11). Genes: argD (SAMN05660710_01694, A0A1G5GBF2)
  N(2)-acetyl-L-ornithine + 2-oxoglutarate = N-acetyl-L-glutamate 5-semialdehyde + L-glutamate [RHEA:18049]

Sub-pathway: carbamoyl phosphate from bicarbonate
Step 1 of 1: carbamoyl-phosphate synthase (glutamine-hydrolyzing) (EC 6.3.5.5). Genes: carA (SAMN05660710_00191, A0A1G5BLA1)
  hydrogencarbonate + L-glutamine + 2 ATP + H2O = carbamoyl phosphate + L-glutamate + 2 ADP + phosphate + 2 H(+) [RHEA:18633]
  L-glutamine + H2O = L-glutamate + NH4(+) [RHEA:15889]
Step 1 of 1: carbamoyl-phosphate synthase (glutamine-hydrolyzing) (EC 6.3.5.5); carbamoyl-phosphate synthase (ammonia) (EC 6.3.4.16). Genes: carB (SAMN05660710_01206, A0A1G5ESM8)
  hydrogencarbonate + L-glutamine + 2 ATP + H2O = carbamoyl phosphate + L-glutamate + 2 ADP + phosphate + 2 H(+) [RHEA:18633]
  hydrogencarbonate + NH4(+) + 2 ATP = carbamoyl phosphate + 2 ADP + phosphate + 2 H(+) [RHEA:18029]

Sub-pathway: L-arginine from L-ornithine and carbamoyl phosphate
Step 2 of 3: argininosuccinate synthase (EC 6.3.4.5). Genes: argG (SAMN05660710_01641, A0A1G5G7A2)
  L-citrulline + L-aspartate + ATP = 2-(N(omega)-L-arginino)succinate + AMP + diphosphate + H(+) [RHEA:10932]
Step 3 of 3: argininosuccinate lyase (EC 4.3.2.1). Genes: argH (SAMN05660710_01686, A0A1G5GBC7)
  2-(N(omega)-L-arginino)succinate = fumarate + L-arginine [RHEA:24020]
